Nucleotide-sugar metabolism in Lactobacillus delbrueckii subsp. bulgaricus ATCC 11842 = JCM 1002

Class: Carbohydrate metabolism. Proteins placed by automatic annotation (unreviewed entries).

Member: UTP--glucose-1-phosphate uridylyltransferase (EC 2.7.7.9). Genes: galU (Ldb0558, Q1GB86)
  alpha-D-glucose 1-phosphate + UTP + H(+) = UDP-alpha-D-glucose + diphosphate [RHEA:19889]
